Sucrose metabolism in Beta vulgaris subsp. vulgaris

Class: Glycan biosynthesis. Proteins placed by automatic annotation (unreviewed entries).

Other members. Genes: sut1 (Q39438), Bv8-6 (Q9SM24), BVRB_5g124860 (A0A0J8BC86)
